Gut microbiome atlas model msp_0370: Cyanoamino acid metabolism
Organism: Anaeromassilibacillus sp. Marseille-P3371 / Clostridia bacterium UC5.1-1E11 (metagenomic species pangenome msp_0370)
5 reactions.
The model file names no subsystems; reactions are grouped by the subsystem or pathway that their identifiers have in BiGG, VMH, KEGG or MetaCyc, so a group may be only a fragment of its pathway.

- NH3 + L-Glutamate → 2 H2O + H+ + 4-Amino-4-cyanobutanoic acid in the cytosol. gamma-Amino-gamma-cyanobutanoate aminohydrolase (EC 3.5.5.1), no gene assigned.
- H2O + (R)-Amygdalin → D-Glucose + (R)-Prunasin in the cytosol. amygdalin beta-glucosidase (EC 3.2.1.117), no gene assigned.
- H2O + (R)-Prunasin → D-Glucose + Mandelonitrile in the cytosol. (R)-Prunasin beta-D-glucohydrolase (EC 3.2.1.118), no gene assigned.
- NH3 + Alanine → 2 H2O + H+ + alpha-Aminopropiononitrile in the cytosol. alpha-Aminopropiononitrile aminohydrolase (EC 3.5.5.1), no gene assigned.
- NH3 + L-Alanine → 2 H2O + H+ + alpha-Aminopropiononitrile in the cytosol. nitrilase (EC 3.5.5.1), no gene assigned.